Organism: Halopenitus persicus. Proteins placed by automatic annotation (unreviewed entries).

Member: deoxyhypusine synthase (EC 2.5.1.46). Genes: dys (SAMN05216564_101593, A0A1H3EVV2)
  [eIF5A protein]-L-lysine + spermidine = [eIF5A protein]-deoxyhypusine + propane-1,3-diamine [RHEA:33299]

Pathway: eIF5A hypusination (protein modification) in Halopenitus persicus.
